Ligand: ECM1
Organism: Sus scrofa

Receptors in cell-cell communication lists:
- ITGB4: listed by ConnectomeDB2025; inferred from the human pair; PMID 29059156